Phosphatidylethanolamine biosynthesis in Caballeronia pedi

Class: Phospholipid metabolism. Proteins placed by automatic annotation (unreviewed entries).

Sub-pathway: phosphatidylethanolamine from CDP-diacylglycerol
Step 2 of 2: phosphatidylserine decarboxylase (EC 4.1.1.65). Genes: psd (AWB80_04924, A0A158CB26)
  a 1,2-diacyl-sn-glycero-3-phospho-L-serine + H(+) = a 1,2-diacyl-sn-glycero-3-phosphoethanolamine + CO2 [RHEA:20828]
